Long-term depression - Equus caballus (horse)
KEGG pathway ecb04730
Organism: Equus caballus (horse) (Eukaryotes > Animals > Mammals > Perissodactyla)
Genes are placed on KEGG's reference pathway by orthology. The organism may not use every step.
Class: Organismal Systems > Nervous system

Cerebellar long-term depression (LTD), thought to be a molecular and cellular basis for cerebellar learning, is a process involving a decrease in the synaptic strength between parallel fiber (PF) and Purkinje cells (PCs) induced by the conjunctive activation of PFs and climbing fiber (CF). Multiple signal transduction pathways have been shown to be involved in this process. Activation of PFs terminating on spines in dendritic branchlets leads to glutamate release and activation of both AMPA and mGluRs. Activation of CFs, which make multiple synaptic contacts on proximal dendrites, also via AMPA receptors, opens voltage-gated calcium channels (VGCCs) and causes a generalized influx of calcium. These cellular signals, generated from two different synaptic origins, trigger a cascade of events culminating in a phosphorylation-dependent, long-term reduction in AMPA receptor sensitivity at the PF-PC synapse. This may take place either through receptor internalization and/or through receptor desensitization.

## Interactions and regulation (reference wiring, genes placed by orthology)
NOS1 is linked to GUCY1A1 group (GUCY1A1, GUCY1A2, GUCY1B1, 100054420 [GUCY1B]) and HRAS group (HRAS, KRAS, NRAS, 100051785 [KRAS]) via Nitric oxide.
HRAS group activates BRAF/RAF1/ARAF.
BRAF/RAF1/ARAF activates MAP2K1/MAP2K2.
MAP2K1/MAP2K2 activates MAPK1/MAPK3.
MAPK1/MAPK3 activates PLA2G4E group (PLA2G4E, PLA2G4A, PLA2G4B, PLA2G4F, PLA2G4D).
PLA2G4E group is linked to PRKCA/PRKCB/PRKCG via Arachidonate.
PRKCA/PRKCB/PRKCG is linked to CACNA1A via Calcium cation.
CACNA1A is linked to Calcium cation via PRKCA/PRKCB/PRKCG.
GUCY1A1 group is linked to PRKG1/PRKG2 via 3',5'-Cyclic GMP.
PRKG1/PRKG2 activates PPP1R17.
PPP1R17 inhibits PPP2R1A/PPP2R1B/PPP2CB.
PPP2R1A/PPP2R1B/PPP2CB inhibits MAP2K1/MAP2K2, MAPK1/MAPK3 and PRKCA/PRKCB/PRKCG.
GRID2 is linked to L-Glutamate (relation type not given).
GRM1 is linked to L-Glutamate (relation type not given).
GRM1 activates GNA12 group (GNA12, GNAO1, GNAZ, GNAI1, GNAI2, GNAI3, GNAS, GNA13, 100050675 [GNAS]) and GNAQ/GNA11.
GNAQ/GNA11 activates PLCB2 group (PLCB2, PLCB1, PLCB3, PLCB4).
PLCB2 group is linked to PRKCA/PRKCB/PRKCG via Diacylglycerol.
PLCB2 group is linked to ITPR1/ITPR2/ITPR3 via D-myo-Inositol 1,4,5-trisphosphate.
GNA12 group activates PLA2G4E group.
GRIA1/GRIA2/GRIA3 is linked to L-Glutamate (relation type not given).
GRIA1/GRIA2/GRIA3 activates LYN.
LYN activates PRKCA/PRKCB/PRKCG.
RYR1 is linked to Calcium cation and CACNA1A via PRKCA/PRKCB/PRKCG.
CRH activates CRHR1.
CRHR1 activates GNA12 group.
IGF1 activates IGF1R.
IGF1R activates GNA12 group.

## Genes
NOS1 (100051079): nitric oxide synthase, brain isoform X1 [K13240; EC 1.14.13.39]
GUCY1A1 (100069573): guanylate cyclase soluble subunit alpha-3 [K12318; EC 4.6.1.2]
GUCY1A2 (100069474): guanylate cyclase soluble subunit alpha-2 [K12318; EC 4.6.1.2]
100054420: guanylate cyclase soluble subunit beta-2-like [K12319; EC 4.6.1.2]
GUCY1B1 (100069551): guanylate cyclase soluble subunit beta-1 [K12319; EC 4.6.1.2]
PRKG1 (100071872): cGMP-dependent protein kinase 1 isoform X1 [K07376; EC 2.7.11.12]
PRKG2 (100060358): cGMP-dependent protein kinase 2 [K19477; EC 2.7.11.12]
PPP1R17 (100070006): protein phosphatase 1 regulatory subunit 17 [K08067]
PPP2R1A (100062627): serine/threonine-protein phosphatase 2A 65 kDa regulatory subunit A alpha isoform [K03456]
PPP2R1B (100070408): serine/threonine-protein phosphatase 2A 65 kDa regulatory subunit A beta isoform isoform X1 [K03456]
PPP2CB (100062224): serine/threonine-protein phosphatase 2A catalytic subunit beta isoform [K04382; EC 3.1.3.16]
HRAS (100055481): GTPase HRas isoform X1 [K02833]
KRAS (100064473): GTPase KRas isoform X1 [K07827]
100051785: LOW QUALITY PROTEIN: GTPase KRas-like [K07827]
NRAS (100059469): GTPase NRas [K07828]
ARAF (100061212): serine/threonine-protein kinase A-Raf isoform X2 [K08845; EC 2.7.11.1]
BRAF (100065760): serine/threonine-protein kinase B-raf isoform X2 [K04365; EC 2.7.11.1]
RAF1 (100051110): RAF proto-oncogene serine/threonine-protein kinase isoform X1 [K04366; EC 2.7.11.1]
MAP2K1 (100065996): dual specificity mitogen-activated protein kinase kinase 1 isoform X2 [K04368; EC 2.7.12.2]
MAP2K2 (100063190): dual specificity mitogen-activated protein kinase kinase 2 [K04369; EC 2.7.12.2]
MAPK1 (100057701): mitogen-activated protein kinase 1 isoform X2 [K04371; EC 2.7.11.24]
MAPK3 (100066173): mitogen-activated protein kinase 3 [K04371; EC 2.7.11.24]
GRID2 (100053364): glutamate receptor ionotropic, delta-2 [K05207]
GRM1 (100060603): metabotropic glutamate receptor 1 isoform X3 [K04603]
GNAI1 (100055673): guanine nucleotide-binding protein G(i) subunit alpha-1 [K04630]
GNAI2 (100062085): guanine nucleotide-binding protein G(i) subunit alpha-2 [K04630]
GNAI3 (100058238): guanine nucleotide-binding protein G(k) subunit alpha [K04630]
GNAO1 (100051282): guanine nucleotide-binding protein G(o) subunit alpha isoform X1 [K04534]
GNAZ (100049992): guanine nucleotide-binding protein G(z) subunit alpha [K04535]
GNAS (100056464): guanine nucleotide-binding protein G(s) subunit alpha isoform X1 [K04632]
100050675: neuroendocrine secretory protein 55 [K04632]
GNA12 (100060005): guanine nucleotide-binding protein subunit alpha-12 [K04346]
GNA13 (100062972): guanine nucleotide-binding protein subunit alpha-13 [K04639]
PLA2G4E (100071038): cytosolic phospholipase A2 epsilon [K16342; EC 3.1.1.4]
PLA2G4A (100033889): cytosolic phospholipase A2 [K16342; EC 3.1.1.4]
PLA2G4B (100071062): cytosolic phospholipase A2 beta [K16342; EC 3.1.1.4]
PLA2G4F (100071016): cytosolic phospholipase A2 zeta isoform X1 [K16342; EC 3.1.1.4]
PLA2G4D (100071025): cytosolic phospholipase A2 delta [K16342; EC 3.1.1.4]
PRKCA (100063318): protein kinase C alpha type isoform X1 [K02677; EC 2.7.11.13]
PRKCB (100069215): protein kinase C beta type isoform X1 [K19662; EC 2.7.11.13]
PRKCG (100062549): protein kinase C gamma type [K19663; EC 2.7.11.13]
GNAQ (100063136): guanine nucleotide-binding protein G(q) subunit alpha isoform X1 [K04634]
GNA11 (100067327): guanine nucleotide-binding protein subunit alpha-11 [K04635]
PLCB2 (100057315): 1-phosphatidylinositol 4,5-bisphosphate phosphodiesterase beta-2 isoform X1 [K05858; EC 3.1.4.11]
PLCB1 (100051558): 1-phosphatidylinositol 4,5-bisphosphate phosphodiesterase beta-1 isoform X1 [K05858; EC 3.1.4.11]
PLCB3 (100055407): 1-phosphatidylinositol 4,5-bisphosphate phosphodiesterase beta-3 [K05858; EC 3.1.4.11]
PLCB4 (100051485): 1-phosphatidylinositol 4,5-bisphosphate phosphodiesterase beta-4 isoform X1 [K05858; EC 3.1.4.11]
GRIA1 (100060020): glutamate receptor 1 isoform X4 [K05197]
GRIA2 (100069331): glutamate receptor 2 isoform 1 precursor [K05198]
GRIA3 (100055136): glutamate receptor 3 isoform X1 [K05199]
LYN (100053129): tyrosine-protein kinase Lyn isoform X1 [K05854; EC 2.7.10.2]
CACNA1A (100063873): voltage-dependent P/Q-type calcium channel subunit alpha-1A isoform X1 [K04344]
ITPR1 (100052808): inositol 1,4,5-trisphosphate receptor type 1 isoform X1 [K04958]
ITPR2 (100064557): inositol 1,4,5-trisphosphate receptor type 2 isoform X1 [K04959]
ITPR3 (100053019): inositol 1,4,5-trisphosphate receptor type 3 isoform X1 [K04960]
RYR1 (100034090): ryanodine receptor 1 isoform X1 [K04961]
CRH (100063840): corticoliberin [K05256]
CRHR1 (100065598): corticotropin-releasing factor receptor 1 [K04578]
IGF1 (100034198): insulin-like growth factor I precursor [K05459]
IGF1R (100055698): insulin-like growth factor 1 receptor [K05087; EC 2.7.10.1]

## Compounds on the reference map, across all species
L-Glutamate; Calcium cation; Diacylglycerol; Arachidonate; Nitric oxide; 1,2-Diacyl-sn-glycerol; 3',5'-Cyclic GMP; D-myo-Inositol 1,4,5-trisphosphate; Sodium cation

## Related pathways
Calcium signaling pathway; Glutamatergic synapse

## References
Ito M. The molecular organization of cerebellar long-term depression. Nat Rev Neurosci 3:896-902 (2002) doi:10.1038/nrn962
Ito M. Cerebellar long-term depression: characterization, signal transduction, and functional roles. Physiol Rev 81:1143-95 (2001) doi:10.1152/physrev.2001.81.3.1143
Purves D and Augustine GJ (ed). Neuroscience Sunderland, Mass.:Sinauer Associates (2004)
Daniel H et al. Cellular mechanisms of cerebellar LTD. Trends Neurosci 21:401-7 (1998) PMID:9735948
Levenes C et al. Long-term depression of synaptic transmission in the cerebellum: cellular and molecular mechanisms revisited. Prog Neurobiol 55:79-91 (1998) PMID:9602501
Metzger F and Kapfhammer JP. Protein kinase C: its role in activity-dependent Purkinje cell dendritic development and plasticity. Cerebellum 2:206-14 (2003) doi:10.1080/14734220310016150
